A KEGG organism pathway
Organism: Corynebacterium bovis (Prokaryotes > Bacteria > Actinomycetota > Corynebacterium)
Projected from a reference pathway through KEGG orthologs, so not all of it need apply to this organism.
Only part of this genome's gene assignments is listed here.

Reaction sequence 1:
Step 1: Choline => Betaine aldehyde. Choline + Acceptor <=> Betaine aldehyde + Reduced acceptor (R01025, EC 1.1.99.1). Catalysed by choline dehydrogenase: betA (CBOVI_04455).
Step 2: Betaine aldehyde => Betaine. Betaine aldehyde + NAD+ + H2O <=> Betaine + NADH + 2 H+ (R02565, EC 1.2.1.8). Catalysed by betaine-aldehyde dehydrogenase: gbsA (CBOVI_04465). Alternatively: Betaine aldehyde + NADP+ + H2O <=> Betaine + NADPH + 2 H+ (R02566, EC 1.2.1.8). Catalysed by betaine-aldehyde dehydrogenase: gbsA.

Reaction sequence 2 (genes listed for only part of it):
Step 1: Tetrahydrofolate <=> 5,10-Methylenetetrahydrofolate. 5,10-Methylenetetrahydrofolate + Glycine + H2O <=> Tetrahydrofolate + L-Serine (R00945, EC 2.1.2.1). Catalysed by glycine hydroxymethyltransferase: glyA1 (CBOVI_03500).
Step 2: 5,10-Methylenetetrahydrofolate <=> 5,10-Methenyltetrahydrofolate. 5,10-Methylenetetrahydrofolate + NADP+ <=> 5,10-Methenyltetrahydrofolate + NADPH (R01220, EC 1.5.1.5). Catalysed by methylenetetrahydrofolate dehydrogenase (NADP+) / methenyltetrahydrofolate cyclohydrolase: folD (CBOVI_02405).
Step 3: 5,10-Methenyltetrahydrofolate <=> 10-Formyltetrahydrofolate. 5,10-Methenyltetrahydrofolate + H2O <=> 10-Formyltetrahydrofolate + H+ (R01655, EC 3.5.4.9). Catalysed by methylenetetrahydrofolate dehydrogenase (NADP+) / methenyltetrahydrofolate cyclohydrolase: folD.
Step 4: 10-Formyltetrahydrofolate <=> Tetrahydrofolate. Reaction R00943.

Reaction sequence 3 (genes listed for only part of it):
Step 1: L-Methionine => S-Adenosyl-L-methionine. Orthophosphate + Diphosphate + S-Adenosyl-L-methionine <=> ATP + L-Methionine + H2O (R00177, EC 2.5.1.6). Catalysed by S-adenosylmethionine synthetase: metK (CBOVI_05385).
Step 2: S-Adenosyl-L-methionine => S-Adenosyl-L-homocysteine. S-Adenosyl-L-methionine + DNA cytosine <=> S-Adenosyl-L-homocysteine + 5-Methylcytosine in DNA (R04858, EC 2.1.1.37). Catalysed by DNA (cytosine-5)-methyltransferase 1: haeIIIM (CBOVI_00745).
Step 3: S-Adenosyl-L-homocysteine => L-Homocysteine. S-Adenosyl-L-homocysteine + H2O <=> Adenosine + L-Homocysteine (R00192, EC 3.13.2.1). Catalysed by adenosylhomocysteinase: ahcY (CBOVI_02765).
Step 4: L-Serine + L-Homocysteine => L-Cystathionine. Reaction R01290.

Further reactions:
- Tetrahydrofolate <=> 5,10-Methylenetetrahydrofolate. [Protein]-S8-aminomethyldihydrolipoyllysine + Tetrahydrofolate <=> Dihydrolipoylprotein + 5,10-Methylenetetrahydrofolate + Ammonia (R04125, EC 2.1.2.10). Catalysed by glycine cleavage system T protein (aminomethyltransferase): gcvT (CBOVI_09365).
- 5,10-Methylenetetrahydrofolate <=> Dihydrofolate. dUMP + 5,10-Methylenetetrahydrofolate <=> Dihydrofolate + dTMP (R02101, EC 2.1.1.45). Catalysed by thymidylate synthase: thyA (CBOVI_08150).
- Dihydrofolate <=> Tetrahydrofolate. Tetrahydrofolate + NAD+ <=> Dihydrofolate + NADH + H+ (R00936, EC 1.5.1.3). Catalysed by dihydrofolate reductase: folA (CBOVI_08155).
- Dihydrofolate <=> Tetrahydrofolate. Tetrahydrofolate + NADP+ <=> Dihydrofolate + NADPH + H+ (R00939, EC 1.5.1.3). Catalysed by dihydrofolate reductase: folA.
- 5,10-Methylenetetrahydrofolate <=> Tetrahydrofolate. 5,10-Methylenetetrahydrofolate + dUMP + NADPH + H+ <=> Tetrahydrofolate + dTMP + NADP+ (R06613, EC 2.1.1.148). Catalysed by thymidylate synthase (FAD): thyX (CBOVI_04700).
- 5,10-Methylenetetrahydrofolate => 5-Methyltetrahydrofolate. 5-Methyltetrahydrofolate + NAD+ <=> 5,10-Methylenetetrahydrofolate + NADH + H+ (R07168, EC 1.5.1.54). Catalysed by methylenetetrahydrofolate reductase (NADH): metF (CBOVI_06705).
- 5,10-Methenyltetrahydrofolate => Folinic acid. Folinic acid <=> 5,10-Methenyltetrahydrofolate + H2O (R02300, EC 2.1.2.10). Catalysed by glycine cleavage system T protein (aminomethyltransferase): gcvT.
- Folinic acid => 5,10-Methenyltetrahydrofolate. ATP + Folinic acid + H+ <=> ADP + Orthophosphate + 5,10-Methenyltetrahydrofolate (R02301, EC 6.3.3.2). Catalysed by 5-formyltetrahydrofolate cyclo-ligase: CBOVI_03125.
- 5,10-Methenyltetrahydrofolate => Tetrahydrofolate. 5'-Phosphoribosylglycinamide + 5,10-Methenyltetrahydrofolate + H2O <=> 5'-Phosphoribosyl-N-formylglycinamide + Tetrahydrofolate (R04326, EC 2.1.2.2). Catalysed by phosphoribosylglycinamide formyltransferase 1: purN (CBOVI_03025).
- 10-Formyltetrahydrofolate <=> Tetrahydrofolate. 10-Formyltetrahydrofolate + 5'-Phosphoribosylglycinamide <=> Tetrahydrofolate + 5'-Phosphoribosyl-N-formylglycinamide (R04325, EC 2.1.2.2). Catalysed by phosphoribosylglycinamide formyltransferase 1: purN.
- 10-Formyltetrahydrofolate <=> Tetrahydrofolate. 10-Formyltetrahydrofolate + 1-(5'-Phosphoribosyl)-5-amino-4-imidazolecarboxamide <=> Tetrahydrofolate + 1-(5'-Phosphoribosyl)-5-formamido-4-imidazolecarboxamide (R04560, EC 2.1.2.3). Catalysed by phosphoribosylaminoimidazolecarboxamide formyltransferase / IMP cyclohydrolase: purH (CBOVI_03030).
- Folate => Tetrahydrofolate. Tetrahydrofolate + 2 NAD+ <=> Folate + 2 NADH + 2 H+ (R00937, EC 1.5.1.3). Catalysed by dihydrofolate reductase: folA.
- Folate => Tetrahydrofolate. Tetrahydrofolate + 2 NADP+ <=> Folate + 2 NADPH + 2 H+ (R00940, EC 1.5.1.3). Catalysed by dihydrofolate reductase: folA.
- Folate <=> Dihydrofolate. Dihydrofolate + NAD+ <=> Folate + NADH + H+ (R02235, EC 1.5.1.3). Catalysed by dihydrofolate reductase: folA.
- Folate <=> Dihydrofolate. Dihydrofolate + NADP+ <=> Folate + NADPH + H+ (R02236, EC 1.5.1.3). Catalysed by dihydrofolate reductase: folA.

Other genes on the map:
- gcvP (CBOVI_09370): Glycine dehydrogenase (decarboxylating) [K00281; EC 1.4.4.2]
- lpd (CBOVI_01390): Dihydrolipoyl dehydrogenase [K00382; EC 1.8.1.4]
- gcvH (CBOVI_09360): Glycine cleavage system H protein [K02437]

The pathway described above: One carbon pool by folate - Corynebacterium bovis
KEGG pathway cbov00670
Class: Metabolism > Metabolism of cofactors and vitamins

Modules complete in this genome:
- Tetrahydrofolate biosynthesis, GTP => THF (M00126)
- Betaine biosynthesis, choline => betaine (M00555)
- Glycine cleavage system (M00621)
